Organism: Flagellimonas oceani. Proteins placed by automatic annotation (unreviewed entries).

Sub-pathway: L-leucine from 3-methyl-2-oxobutanoate
Step 2 of 4: 3-isopropylmalate dehydratase (EC 4.2.1.33). Genes: leuD (GVT53_08130, A0A6G7J205), leuC (GVT53_08125, A0A6G7J211)
  (2R,3S)-3-isopropylmalate = (2S)-2-isopropylmalate [RHEA:32287]
Step 3 of 4: 3-isopropylmalate dehydrogenase (EC 1.1.1.85). Genes: leuB (GVT53_08140, A0A6G7J1A8), leuB (GVT53_08480, A0A6G7J1R8)
  (2R,3S)-3-isopropylmalate + NAD(+) = 4-methyl-2-oxopentanoate + CO2 + NADH [RHEA:32271]
Step 4 of 4: branched-chain-amino-acid transaminase (EC 2.6.1.42). Genes: GVT53_11725 (A0A6G7J3S4)
  L-isoleucine + 2-oxoglutarate = (S)-3-methyl-2-oxopentanoate + L-glutamate [RHEA:24801]
  L-leucine + 2-oxoglutarate = 4-methyl-2-oxopentanoate + L-glutamate [RHEA:18321]
  L-valine + 2-oxoglutarate = 3-methyl-2-oxobutanoate + L-glutamate [RHEA:24813]

Pathway: L-leucine biosynthesis (amino-acid biosynthesis) in Flagellimonas oceani.
